Organism: Aspergillus awamori. Proteins placed by automatic annotation (unreviewed entries).

Sub-pathway: L-alanine and anthranilate from L-kynurenine
Step 1 of 1: kynureninase (EC 3.7.1.3). Genes: BNA5 (AAWM_06399, A0A401KW26)
  L-kynurenine + H2O = anthranilate + L-alanine + H(+) [RHEA:16813]
  3-hydroxy-L-kynurenine + H2O = 3-hydroxyanthranilate + L-alanine + H(+) [RHEA:25143]
Step 1 of 1: kynureninase (EC 3.7.1.3). Genes: BNA5 (AAWM_07973, A0A401L0P8)
  3-hydroxy-L-kynurenine + H2O = 3-hydroxyanthranilate + L-alanine + H(+) [RHEA:25143]
  L-kynurenine + H2O = anthranilate + L-alanine + H(+) [RHEA:16813]

Pathway: L-kynurenine degradation (amino-acid degradation) in Aspergillus awamori.
